Target: Tmod2
Organism: Rattus norvegicus (translated from human by orthology)
Evidence: text mining, prediction, high-throughput screens or automatic expansion of pathway diagrams; not curated as such by hand
Identifier: A0A8I5ZMG0

Text-mined or predicted regulation:
- Transcription factors without a cited paper, each regulates transcription of Tmod2: A0A8I5ZMQ8, Ets1, Fos, Foxa1, Gata3, Hnf4a, Tfap2c [PAZAR, DoRothEA confidence D]; Nr5a2 [ReMap, DoRothEA confidence D]